Cysteine Metabolism in Amycolatopsis marina CGMCC 4 3568
Subsystem of EMBL GEMs Amycolatopsis marina CGMCC 4 3568, a genome-scale metabolic model of Amycolatopsis marina CGMCC 4 3568. It holds 12 reactions and 17 genes.
The model file names no subsystems; reactions are grouped by the subsystem or pathway that their identifiers have in BiGG, VMH, KEGG or MetaCyc, so a group may be only a fragment of its pathway.

1. Alanyl aminopeptidase (cys-gly), EC 3.4.13.18
   Cys-Gly + H2O → L-Cysteine + Glycine  (cytosol)
   Genes: WP_091671223.1 or WP_091673416.1 or WP_091674064.1 or WP_091676005.1

2. Cysteine synthase  Thiosulfate, EC 2.5.1.47, 2.5.1.49, 4.2.99.8
   O-Acetyl-L-serine + Reduced thioredoxin + Thiosulfate ⇌ Acetate + L-Cysteine + H+ + Sulfite + Oxidized thioredoxin  (cytosol)
   Genes: WP_091671866.1

3. Cysteine Desulfhydrase, EC 4.4.1.8
   L-Cysteine + H2O → Hydrogen sulfide + Ammonium + Pyruvate  (cytosol)
   Genes: WP_091675323.1

4. Cysteine synthase, EC 2.5.1.65
   O-Acetyl-L-serine + Hydrogen sulfide → Acetate + L-Cysteine + H+  (cytosol)
   Genes: WP_091671233.1 or WP_091671866.1 or WP_091672456.1 or WP_091676960.1

5. Cysteine desulfurase
   L-Cysteine → L-Alanine + Sulfur  (cytosol)
   Genes: WP_091676005.1

6. Cysteine synthase, EC 2.5.1.47, 2.5.1.65
   O-Acetyl-L-serine + Hydrogen sulfide → Acetate + L-Cysteine  (cytosol)
   Genes: WP_091671866.1

7. Sulfate adenyltransferase, EC 2.7.7.4
   ATP + GTP + H2O + Sulfate → Adenosine 5'-phosphosulfate + GDP + Phosphate + Diphosphate  (cytosol)
   Genes: WP_091673768.1 or (WP_091672770.1 and WP_091672772.1)

8. Adenylyl-sulfate kinase, EC 2.7.1.25
   Adenosine 5'-phosphosulfate + ATP → ADP + H+ + 3'-Phosphoadenylyl sulfate  (cytosol)
   Genes: WP_091672770.1 and WP_091672772.1

9. Phosphoadenylyl-sulfate reductase (thioredoxin), EC 1.8.4.8
   3'-Phosphoadenylyl sulfate + Reduced thioredoxin → 2 H+ + Adenosine 3',5'-bisphosphate + Sulfite + Oxidized thioredoxin  (cytosol)
   Genes: WP_043830913.1 or WP_091668872.1 or WP_091673528.1

10. 3',5'-bisphosphate nucleotidase, EC 3.1.3.7
   H2O + Adenosine 3',5'-bisphosphate → AMP + Phosphate  (cytosol)
   Genes: WP_091677637.1

11. S-sulfo-L-cysteine sulfite lyase
   2 Reduced glutathione + S-Sulfo-L-cysteine → L-Cysteine + Oxidized glutathione + H+ + Sulfite  (cytosol)

12. Serine O-acetyltransferase, EC 2.3.1.30
   Acetyl-CoA + L-Serine ⇌ O-Acetyl-L-serine + Coenzyme A  (cytosol)
   Genes: WP_091672931.1